Citrate cycle (TCA cycle) - Rhizobium phaseoli
KEGG pathway rpha00020
Organism: Rhizobium phaseoli (Prokaryotes > Bacteria > Alphaproteobacteria > Rhizobium)
Derived from the reference map by orthology, which does not show that the pathway is active here.
Class: Metabolism > Carbohydrate metabolism

[Citrate cycle (TCA cycle, Krebs cycle) (module M00009, complete in this genome)]
(1) Acetyl-CoA + Oxaloacetate <=> Citrate. Citrate + CoA <=> Acetyl-CoA + H2O + Oxaloacetate (R00351, EC 2.3.3.1). Catalysed by citrate synthase: AMC79_CH02319, citA (AMC79_CH02320), gltA (AMC79_CH02106).
(2) Citrate <=> Isocitrate. Citrate <=> cis-Aconitate + H2O (R01325, EC 4.2.1.3). Catalysed by aconitate hydratase: acnA (AMC79_CH04161). Then: Isocitrate <=> cis-Aconitate + H2O (R01900, EC 4.2.1.3). Catalysed by aconitate hydratase: acnA. Alternatively: Citrate <=> Isocitrate (R01324, EC 4.2.1.3). Catalysed by aconitate hydratase: acnA.
(3) Isocitrate => 2-Oxoglutarate. Isocitrate + NADP+ <=> Oxalosuccinate + NADPH + H+ (R01899, EC 1.1.1.42). Catalysed by isocitrate dehydrogenase: icd (AMC79_CH02444). Then: Oxalosuccinate <=> 2-Oxoglutarate + CO2 (R00268, EC 1.1.1.42). Catalysed by isocitrate dehydrogenase: icd. Alternatively: Isocitrate + NADP+ <=> 2-Oxoglutarate + CO2 + NADPH + H+ (R00267, EC 1.1.1.42). Catalysed by isocitrate dehydrogenase: icd.
(4) 2-Oxoglutarate + Enzyme N6-(lipoyl)lysine => [Dihydrolipoyllysine-residue succinyltransferase] S-succinyldihydrolipoyllysine. 2-Oxoglutarate + Thiamin diphosphate <=> 3-Carboxy-1-hydroxypropyl-ThPP + CO2 (R00621, EC 1.2.4.2). Catalysed by 2-oxoglutarate dehydrogenase E1 component: sucA (AMC79_CH04103). Then: 3-Carboxy-1-hydroxypropyl-ThPP + Enzyme N6-(lipoyl)lysine <=> [Dihydrolipoyllysine-residue succinyltransferase] S-succinyldihydrolipoyllysine + Thiamin diphosphate (R03316, EC 1.2.4.2). Catalysed by 2-oxoglutarate dehydrogenase E1 component: sucA. Alternatively: 2-Oxoglutarate + Enzyme N6-(lipoyl)lysine <=> [Dihydrolipoyllysine-residue succinyltransferase] S-succinyldihydrolipoyllysine + CO2 (R01700, EC 1.2.4.2). Catalysed by 2-oxoglutarate dehydrogenase E1 component: sucA.
(5) [Dihydrolipoyllysine-residue succinyltransferase] S-succinyldihydrolipoyllysine <=> Succinyl-CoA + Enzyme N6-(dihydrolipoyl)lysine. Succinyl-CoA + Enzyme N6-(dihydrolipoyl)lysine <=> CoA + [Dihydrolipoyllysine-residue succinyltransferase] S-succinyldihydrolipoyllysine (R02570, EC 2.3.1.61). Catalysed by 2-oxoglutarate dehydrogenase E2 component (dihydrolipoamide succinyltransferase): sucB (AMC79_CH04101).
(6) Enzyme N6-(dihydrolipoyl)lysine <=> Enzyme N6-(lipoyl)lysine. Enzyme N6-(dihydrolipoyl)lysine + NAD+ <=> Enzyme N6-(lipoyl)lysine + NADH + H+ (R07618, EC 1.8.1.4). Catalysed by dihydrolipoyl dehydrogenase: AMC79_CH04097, lpdV (AMC79_PA00098), lpdA (AMC79_CH02119).
(7) Succinyl-CoA <=> Succinate. ATP + Succinate + CoA <=> ADP + Orthophosphate + Succinyl-CoA (R00405, EC 6.2.1.5). Catalysed by succinyl-CoA synthetase alpha subunit: sucD (AMC79_CH04104); succinyl-CoA synthetase beta subunit: sucC (AMC79_CH04106).
(8) Succinate <=> Fumarate. Quinone + Succinate <=> Hydroquinone + Fumarate (R02164, EC 1.3.5.1). Catalysed by succinate dehydrogenase flavoprotein subunit: sdhA (AMC79_CH04113); succinate dehydrogenase iron-sulfur subunit: sdhB (AMC79_CH04111); succinate dehydrogenase cytochrome b subunit: sdhC (AMC79_CH04115); succinate dehydrogenase membrane anchor subunit: sdhD (AMC79_CH04114).
(9) Fumarate <=> (S)-Malate. (S)-Malate <=> Fumarate + H2O (R01082, EC 4.2.1.2). Catalysed by fumarate hydratase, class I: fumA (AMC79_CH02509); fumarate hydratase, class II: fumC (AMC79_CH02506).
(10) (S)-Malate <=> Oxaloacetate. (S)-Malate + NAD+ <=> Oxaloacetate + NADH + H+ (R00342, EC 1.1.1.37). Catalysed by malate dehydrogenase: mdh (AMC79_CH04107).

[Pyruvate oxidation, pyruvate => acetyl-CoA (module M00307, complete in this genome)]
(1) Pyruvate + Thiamin diphosphate => 2-(alpha-Hydroxyethyl)thiamine diphosphate. Pyruvate + Thiamin diphosphate <=> 2-(alpha-Hydroxyethyl)thiamine diphosphate + CO2 (R00014, EC 1.2.4.1). Catalysed by pyruvate dehydrogenase E1 component subunit alpha: pdhA (AMC79_CH02114); pyruvate dehydrogenase E1 component subunit beta: pdhB (AMC79_CH02115).
(2) 2-(alpha-Hydroxyethyl)thiamine diphosphate + Enzyme N6-(lipoyl)lysine <=> [Dihydrolipoyllysine-residue acetyltransferase] S-acetyldihydrolipoyllysine + Thiamin diphosphate (R03270, EC 1.2.4.1). Catalysed by pyruvate dehydrogenase E1 component subunit alpha: pdhA; pyruvate dehydrogenase E1 component subunit beta: pdhB.
(3) [Dihydrolipoyllysine-residue acetyltransferase] S-acetyldihydrolipoyllysine <=> Acetyl-CoA + Enzyme N6-(dihydrolipoyl)lysine. Acetyl-CoA + Enzyme N6-(dihydrolipoyl)lysine <=> CoA + [Dihydrolipoyllysine-residue acetyltransferase] S-acetyldihydrolipoyllysine (R02569, EC 2.3.1.12). Catalysed by pyruvate dehydrogenase E2 component (dihydrolipoyllysine-residue acetyltransferase): pdhC (AMC79_CH02116).
- Alternative to steps 1-3: Pyruvate => Acetyl-CoA. Pyruvate + CoA + NAD+ <=> Acetyl-CoA + CO2 + NADH + H+ (R00209, EC 1.2.1.104). Catalysed by pyruvate dehydrogenase E1 component subunit alpha: pdhA; pyruvate dehydrogenase E1 component subunit beta: pdhB; dihydrolipoyl dehydrogenase: AMC79_CH04097, lpdV, lpdA; pyruvate dehydrogenase E2 component (dihydrolipoyllysine-residue acetyltransferase): pdhC.
(4) Enzyme N6-(dihydrolipoyl)lysine <=> Enzyme N6-(lipoyl)lysine. Reaction R07618 (AMC79_CH04097, lpdV, lpdA), as in step 6 of module M00009.

[Further reactions]
- Oxaloacetate => Phosphoenolpyruvate. ATP + Oxaloacetate <=> ADP + Phosphoenolpyruvate + CO2 (R00341, EC 4.1.1.49). Catalysed by phosphoenolpyruvate carboxykinase (ATP): pckA (AMC79_CH00039).
- Pyruvate => Oxaloacetate. ATP + Pyruvate + HCO3- <=> ADP + Orthophosphate + Oxaloacetate (R00344, EC 6.4.1.1). Catalysed by pyruvate carboxylase: pyc (AMC79_CH04222).

[Modules complete in this genome]
- Citrate cycle, first carbon oxidation, oxaloacetate => 2-oxoglutarate (M00010)
- Citrate cycle, second carbon oxidation, 2-oxoglutarate => oxaloacetate (M00011)
- Citrate cycle (TCA cycle, Krebs cycle) (M00009)
- Pyruvate oxidation, pyruvate => acetyl-CoA (M00307)
